Organism: Macleaya cordata. Proteins placed by automatic annotation (unreviewed entries).

Sub-pathway: dUMP from dCTP (dUTP route)
Step 2 of 2: dUTP diphosphatase (EC 3.6.1.23). Genes: BVC80_6459g2 (A0A200Q0N6), BVC80_1831g253 (A0A200R7I9)
  dUTP + H2O = dUMP + diphosphate + H(+) [RHEA:10248]

Pathway: dUMP biosynthesis (pyrimidine metabolism) in Macleaya cordata.
